L-lysine biosynthesis via DAP pathway in Klebsiella pneumoniae

Class: Amino-acid biosynthesis. Proteins placed by automatic annotation (unreviewed entries).

Sub-pathway: (S)-tetrahydrodipicolinate from L-aspartate
Step 1 of 4: aspartate kinase (EC 2.7.2.4). Genes: metL (Q0ZBA5)
  L-aspartate + ATP = 4-phospho-L-aspartate + ADP [RHEA:23776]
Step 3 of 4: 4-hydroxy-tetrahydrodipicolinate synthase (EC 4.3.3.7). Genes: dapA (B5L96_12830, W9BBZ5)
  L-aspartate 4-semialdehyde + pyruvate = (2S,4S)-4-hydroxy-2,3,4,5-tetrahydrodipicolinate + H2O + H(+) [RHEA:34171]
